A KEGG organism pathway
Organism: Gamma proteobacterium HdN1 (Prokaryotes > Bacteria > other Gammaproteobacteria > unclassified Gammaproteobacteria)
The steps and any description are KEGG's general ones. This genome's genes are matched to them by orthology.

Reaction sequence 1
Step 1: D-Fructose 6-phosphate => D-Glucosamine 6-phosphate. L-Glutamine + D-Fructose 6-phosphate <=> L-Glutamate + D-Glucosamine 6-phosphate (R00768, EC 2.6.1.16). Catalysed by glutamine---fructose-6-phosphate transaminase (isomerizing): glmS (HDN1F_37910).
Step 2: D-Glucosamine 6-phosphate <=> alpha-D-Glucosamine 1-phosphate. alpha-D-Glucosamine 1-phosphate <=> D-Glucosamine 6-phosphate (R02060, EC 5.4.2.10). Catalysed by phosphoglucosamine mutase: glmM (HDN1F_08600).
Step 3: alpha-D-Glucosamine 1-phosphate => N-Acetyl-alpha-D-glucosamine 1-phosphate. Acetyl-CoA + alpha-D-Glucosamine 1-phosphate <=> CoA + N-Acetyl-alpha-D-glucosamine 1-phosphate (R05332, EC 2.3.1.157). Catalysed by bifunctional UDP-N-acetylglucosamine pyrophosphorylase / glucosamine-1-phosphate N-acetyltransferase: glmU (HDN1F_37920).
Step 4: N-Acetyl-alpha-D-glucosamine 1-phosphate => UDP-N-acetyl-alpha-D-glucosamine. UTP + N-Acetyl-alpha-D-glucosamine 1-phosphate <=> Diphosphate + UDP-N-acetyl-alpha-D-glucosamine (R00416, EC 2.7.7.23). Catalysed by bifunctional UDP-N-acetylglucosamine pyrophosphorylase / glucosamine-1-phosphate N-acetyltransferase: glmU.
Step 5: UDP-N-acetyl-alpha-D-glucosamine => UDP-N-acetyl-3-(1-carboxyvinyl)-D-glucosamine. Phosphoenolpyruvate + UDP-N-acetyl-alpha-D-glucosamine <=> UDP-N-acetyl-3-(1-carboxyvinyl)-D-glucosamine + Orthophosphate (R00660, EC 2.5.1.7). Catalysed by UDP-N-acetylglucosamine 1-carboxyvinyltransferase: murA1 (HDN1F_05380), murA2 (HDN1F_06410).
Step 6: UDP-N-acetyl-3-(1-carboxyvinyl)-D-glucosamine => UDP-N-acetylmuramate. UDP-N-acetylmuramate + NAD+ <=> UDP-N-acetyl-3-(1-carboxyvinyl)-D-glucosamine + NADH + H+ (R03191, EC 1.3.1.98). Catalysed by UDP-N-acetylmuramate dehydrogenase: murB1 (HDN1F_05390), murB2 (HDN1F_33180). Alternatively: UDP-N-acetylmuramate + NADP+ <=> UDP-N-acetyl-3-(1-carboxyvinyl)-D-glucosamine + NADPH + H+ (R03192, EC 1.3.1.98). Catalysed by UDP-N-acetylmuramate dehydrogenase: murB1, murB2.

Reaction sequence 2
Step 1: D-Fructose 6-phosphate <=> D-Mannose 6-phosphate. D-Mannose 6-phosphate <=> D-Fructose 6-phosphate (R00772, EC 5.3.1.8). Catalysed by mannose-1-phosphate guanylyltransferase / mannose-6-phosphate isomerase: manC (HDN1F_25050).
Step 2: D-Mannose 6-phosphate <=> D-Mannose 1-phosphate (R01818, EC 5.4.2.8). Catalysed by phosphomannomutase: manB (HDN1F_10510); phosphomannomutase / phosphoglucomutase: manB (HDN1F_05220).
Step 3: D-Mannose 1-phosphate <=> GDP-mannose. GTP + D-Mannose 1-phosphate <=> Diphosphate + GDP-mannose (R00885, EC 2.7.7.13). Catalysed by mannose-1-phosphate guanylyltransferase / mannose-6-phosphate isomerase: manC.

Reaction sequence 3
Step 1: UDP-glucose => UDP-glucuronate. UDP-glucose + H2O + 2 NAD+ <=> UDP-glucuronate + 2 NADH + 2 H+ (R00286, EC 1.1.1.22). Catalysed by UDPglucose 6-dehydrogenase: ugd (HDN1F_10520).
Step 2: UDP-glucuronate <=> UDP-D-galacturonate (R01385, EC 5.1.3.6). Catalysed by UDP-glucuronate 4-epimerase: wcaG (HDN1F_10560).

Reaction sequence 4 (genes listed for only part of it)
Step 1: alpha-D-Glucose => alpha-D-Glucose 6-phosphate. Reaction R01786 or R02189. No gene is listed for this step.
Step 2: alpha-D-Glucose 6-phosphate <=> D-Glucose 1-phosphate. D-Glucose 1-phosphate <=> alpha-D-Glucose 6-phosphate (R00959, EC 5.4.2.2). Catalysed by phosphomannomutase / phosphoglucomutase: manB.
Step 3: D-Glucose 1-phosphate <=> UDP-glucose. UTP + D-Glucose 1-phosphate <=> Diphosphate + UDP-glucose (R00289, EC 2.7.7.9). Catalysed by UTP--glucose-1-phosphate uridylyltransferase: galU (HDN1F_34660).

Reaction sequence 5 (genes listed for only part of it)
Step 1: 1,6-Anhydro-N-acetyl-beta-muramate => N-Acetylmuramic acid 6-phosphate. Reaction R12755. No gene is listed for this step.
Step 2: N-Acetylmuramic acid 6-phosphate => N-Acetylmuramate. Reaction R11785. No gene is listed for this step.
Step 3: N-Acetylmuramate => N-Acetylmuramic acid alpha-1-phosphate. N-Acetylmuramate + ATP <=> N-Acetylmuramic acid alpha-1-phosphate + ADP (R11024, EC 2.7.1.221). Catalysed by N-acetylmuramate 1-kinase: HDN1F_20840.
Step 4: N-Acetylmuramic acid alpha-1-phosphate => UDP-N-acetylmuramate. N-Acetylmuramic acid alpha-1-phosphate + UTP <=> UDP-N-acetylmuramate + Diphosphate (R11025, EC 2.7.7.99). Catalysed by N-acetyl-alpha-D-muramate 1-phosphate uridylyltransferase: HDN1F_20850.

Further reactions
- UDP-glucose <=> UDP-alpha-D-galactose (R00291, EC 5.1.3.2). Catalysed by UDP-glucose 4-epimerase: galE (HDN1F_06880).
- UDP-N-acetyl-alpha-D-glucosamine <=> UDP-N-acetyl-D-mannosamine (R00420, EC 5.1.3.14). Catalysed by UDP-N-acetylglucosamine 2-epimerase (non-hydrolysing): wecB (HDN1F_06920).
- N-Acetyl-D-glucosamine => N-Acetyl-alpha-D-glucosamine 1-phosphate. N-Acetyl-D-glucosamine + ATP <=> N-Acetyl-alpha-D-glucosamine 1-phosphate + ADP (R08968, EC 2.7.1.162, 2.7.1.-). Catalysed by N-acetylmuramate 1-kinase: HDN1F_20840.
- Chitobiose => N-Acetyl-D-glucosamine. Chitobiose + H2O <=> 2 N-Acetyl-D-glucosamine (R00022, EC 3.2.1.52). Catalysed by beta-N-acetylhexosaminidase: hexC (HDN1F_12900).
- alpha-D-Glucose 6-phosphate <=> beta-D-Fructose 6-phosphate (R02740, EC 5.3.1.9). Catalysed by glucose-6-phosphate isomerase: pgi (HDN1F_34670).
- alpha-D-Glucose 6-phosphate <=> D-Fructose 6-phosphate (R13199, EC 5.3.1.9). Catalysed by glucose-6-phosphate isomerase: pgi.
- D-Glucose 1-phosphate <=> CDP-glucose. CTP + D-Glucose 1-phosphate <=> Diphosphate + CDP-glucose (R00956, EC 2.7.7.33). Catalysed by glucose-1-phosphate cytidylyltransferase: rfbF (HDN1F_26620).
- D-Glucose 1-phosphate => dTDP-glucose. dTTP + D-Glucose 1-phosphate <=> Diphosphate + dTDP-glucose (R02328, EC 2.7.7.24). Catalysed by glucose-1-phosphate thymidylyltransferase: rmlA (HDN1F_06870).

Other genes on the map
- HDN1F_27720: Conserved hypothetical protein

The pathway described above: Amino sugar and nucleotide sugar metabolism - Gamma proteobacterium HdN1
KEGG pathway gpb00520
Class: Metabolism > Glycan biosynthesis and metabolism

Modules complete in this genome
- UDP-GlcNAc biosynthesis, prokaryotes, Fru-6P => UDP-GlcNAc (M00909)
- UDP-MurNAc biosynthesis, Fru-6P => UDP-MurNAc (M00995)
- UDP-GlcA/GalA biosynthesis, UDP-Glc => UDP-GlcA => UDP-GalA (M00999)
- GDP-Man biosynthesis, Fru-6P => GDP-Man (M01000)
